Glyoxylate cycle in Paenirhizobium daejeonense

Class: Carbohydrate metabolism. Proteins placed by automatic annotation (unreviewed entries).

Sub-pathway: (S)-malate from isocitrate
Step 2 of 2: malate synthase (EC 2.3.3.9). Genes: glcB (G6N76_15895, A0A6M1RUQ5)
  glyoxylate + acetyl-CoA + H2O = (S)-malate + CoA + H(+) [RHEA:18181]
